EMBL GEMs Isobaculum melis DSM 13760: Glycolysis / Gluconeogenesis
Organism: Isobaculum melis DSM 13760
19 reactions and 22 genes.
The model file names no subsystems; reactions are grouped by the subsystem or pathway that their identifiers have in BiGG, VMH, KEGG or MetaCyc, so a group may be only a fragment of its pathway.

- D-Glycerate 2-phosphate <=> H2O + Phosphoenolpyruvate in the cytosol. Enolase (EC 4.2.1.11), encoded by WP_092649830.1.
- ADP + H+ + Phosphoenolpyruvate => ATP + Pyruvate in the cytosol. Pyruvate kinase (EC 2.7.1.40), encoded by WP_092650544.1.
- L-Lactate + NAD+ <=> H+ + NADH + Pyruvate in the cytosol. L-lactate dehydrogenase (EC 1.1.1.27), encoded by WP_092651976.1.
- CoA + NAD+ + Pyruvate => Acetyl-CoA + CO2 + NADH in the cytosol. Pyruvate dehydrogenase (EC 2.3.1.12), encoded by (WP_092651174.1 and WP_092651176.1 and WP_092651178.1) or (WP_092651172.1 and WP_092651174.1 and WP_092651176.1 and WP_092651178.1).
- Beta D glucose 6 phosphate <=> D-Fructose 6-phosphate in the cytosol. Glucose 6 phosphate isomerase (EC 5.3.1.9), no gene assigned.
- ATP + D-Fructose 6-phosphate => ADP + D-Fructose 1,6-bisphosphate + H+ in the cytosol. Phosphofructokinase (EC 2.7.1.11), encoded by WP_092650542.1.
- D-Fructose 1,6-bisphosphate <=> Dihydroxyacetone phosphate + Glyceraldehyde 3-phosphate in the cytosol. Fructose-bisphosphate aldolase (EC 4.1.2.13), encoded by WP_092654194.1.
- Dihydroxyacetone phosphate <=> Glyceraldehyde 3-phosphate in the cytosol. Triose-phosphate isomerase (EC 5.3.1.1), encoded by WP_092649834.1.
- Glyceraldehyde 3-phosphate + NAD+ + Phosphate <=> 3-Phospho-D-glyceroyl phosphate + H+ + NADH in the cytosol. Glyceraldehyde-3-phosphate dehydrogenase (EC 1.2.1.59), encoded by WP_092649838.1.
- 3-Phospho-D-glyceroyl phosphate + H+ + NADPH => Glyceraldehyde 3-phosphate + NADP+ + Phosphate in the cytosol. Glyceraldehyde-3-phosphate dehydrogenase (NAD(P)+) (phosphorylating) (EC 1.2.1.59), no gene assigned.
- 3-Phospho-D-glycerate + ATP <=> 3-Phospho-D-glyceroyl phosphate + ADP in the cytosol. Phosphoglycerate kinase (EC 2.7.2.3), encoded by WP_092649836.1.
- D-Glucose 6-phosphate <=> D-Fructose 6-phosphate in the cytosol. Glucose-6-phosphate isomerase (EC 5.3.1.9), encoded by WP_092653015.1.
- NAD+ + Dihydrolipolprotein => H+ + NADH + Lipoylprotein in the cytosol. Glycine-cleavage complex (EC 1.8.1.4), encoded by WP_092651178.1.
- D-Glycerate 2-phosphate <=> 3-Phospho-D-glycerate in the cytosol. Phosphoglycerate mutase (EC 5.4.2.12), encoded by WP_092649216.1 or WP_092649787.1 or WP_092650219.1 or WP_092650991.1.
- D-Glucose 6-phosphate + H2O => D-Glucose + Phosphate in the cytosol. Glucose-6-phosphate phosphatase (EC 3.1.3.9), encoded by WP_092653354.1.
- ATP + D-Glucose => ADP + D-Glucose 6-phosphate + H+ in the cytosol. Hexokinase (D-glucose:ATP) (EC 2.7.1.2), encoded by WP_092651121.1 or WP_092652827.1.
- Glycogen + Phosphate => D-Glucose 1-phosphate in the cytosol. Glycogen phosphorylase, no gene assigned.
- ATP + D-Glucose 1-phosphate + H+ => ADPglucose + Diphosphate in the cytosol. Glucose-1-phosphate adenylyltransferase (EC 2.7.7.27), encoded by WP_092649978.1.
- ADPglucose => ADP + Glycogen + H+ in the cytosol. Glycogen synthase (ADPGlc) (EC 2.4.1.21), encoded by WP_092651946.1.

Genes: WP_092649830.1, WP_092654194.1, WP_092653354.1, WP_092649838.1, WP_092651178.1, WP_092651946.1, WP_092649978.1, WP_092651121.1, WP_092652827.1, WP_092651976.1, WP_092651174.1, WP_092651176.1, WP_092651172.1, WP_092650542.1, WP_092653015.1, WP_092649836.1, WP_092649216.1, WP_092649787.1, WP_092650219.1, WP_092650991.1, WP_092650544.1, WP_092649834.1